EMBL GEMs Bacillus shacheensis HNA 14: Anaplerotic Reactions
Organism: Bacillus shacheensis HNA 14
5 reactions and 6 genes.
The model file names no subsystems; reactions are grouped by the subsystem or pathway that their identifiers have in BiGG, VMH, KEGG or MetaCyc, so a group may be only a fragment of its pathway.

reaction | equation | compartment | EC | gene rule | PMID
ICL: Isocitrate lyase | Isocitrate => Glyoxylate + Succinate | cytosol | 4.1.3.1 | WP_059104482.1 | -
MALS: Malate synthase | Acetyl-CoA + Glyoxylate + H2O => CoA + H+ + L-Malate | cytosol | 2.3.3.9 | WP_059105717.1 | -
ME2: Malic enzyme (NADP) | L-Malate + NADP+ => CO2 + NADPH + Pyruvate | cytosol | 1.1.1.40 | WP_059103814.1 | -
PPA: Inorganic diphosphatase | H2O + Diphosphate => H+ + 2 Phosphate | cytosol | 3.6.1.1 | WP_059103709.1 or WP_059103808.1 | -
PPCK: Phosphoenolpyruvate carboxykinase | ATP + Oxaloacetate => ADP + CO2 + Phosphoenolpyruvate | cytosol | 4.1.1.49 | WP_059103739.1 | -